Mureine biosynthesis in Janibacter indicus YFY001

Genome GCF_001889125.1 (Actinomycetota); 11 of 11 orthologous groups present.

- MurA, UDP-N-acetylglucosamine enolpyruvyl transferase (COG0766; EC 2.5.1.7): ASJ30_RS06950 (WP_072624461.1, 513 aa)
  phosphoenolpyruvate + UDP-N-acetyl-alpha-D-glucosamine = UDP-N-acetyl-3-O-(1-carboxyvinyl)-alpha-D-glucosamine + phosphate
- MurB, UDP-N-acetylmuramate dehydrogenase (COG0812; 1.3.1.98): ASJ30_RS02705 (WP_072623740.1, 357 aa)
  UDP-N-acetyl-alpha-D-muramate + NADP(+) = UDP-N-acetyl-3-O-(1-carboxyvinyl)-alpha-D-glucosamine + NADPH + H(+)
- MurC, UDP-N-acetylmuramate-alanine ligase (COG0773; EC 6.3.2.8): ASJ30_RS05905 (WP_236953442.1, 479 aa)
  UDP-N-acetyl-alpha-D-muramate + L-alanine + ATP = UDP-N-acetyl-alpha-D-muramoyl-L-alanine + ADP + phosphate + H(+)
- MurD, UDP-N-acetylmuramoylalanine-D-glutamate ligase (COG0771; EC 6.3.2.9): ASJ30_RS05890 (WP_236953441.1, 499 aa)
  UDP-N-acetyl-alpha-D-muramoyl-L-alanine + D-glutamate + ATP = UDP-N-acetyl-alpha-D-muramoyl-L-alanyl-D-glutamate + ADP + phosphate + H(+)
- MurE, UDP-N-acetylmuramyl tripeptide synthase (COG0769; EC 6.3.2.13): ASJ30_RS05875 (WP_072624275.1, 514 aa), ASJ30_RS12005 (WP_072625293.1, 443 aa)
  UDP-N-acetyl-alpha-D-muramoyl-L-alanyl-D-glutamate + meso-2,6-diaminopimelate + ATP = UDP-N-acetyl-alpha-D-muramoyl-L-alanyl-gamma-D-glutamyl-meso-2,6-diaminopimelate + ADP + phosphate + H(+)
- MurF, UDP-N-acetylmuramyl pentapeptide synthase (COG0770; EC 6.3.2.10): ASJ30_RS05880 (WP_072624276.1, 468 aa)
  UDP-N-acetyl-alpha-D-muramoyl-L-alanyl-gamma-D-glutamyl-L-lysine + D-alanyl-D-alanine + ATP = UDP-N-acetyl-alpha-D-muramoyl-L-alanyl-gamma-D-glutamyl-L-lysyl-D-alanyl-D-alanine + ADP + phosphate + H(+)
- Rfe, UDP-N-acetylmuramyl pentapeptide phosphotransferase/UDP-N-acetylglucosamine-1-phosphate transferase (COG0472; EC 2.7.8.13): ASJ30_RS04265 (WP_072623996.1, 378 aa), ASJ30_RS05885 (WP_072624277.1, 360 aa)
  UDP-N-acetyl-alpha-D-muramoyl-L-alanyl-gamma-D-glutamyl-L-lysyl-D-alanyl-D-alanine + di-trans,octa-cis-undecaprenyl phosphate = Mur2Ac(oyl-L-Ala-gamma-D-Glu-L-Lys-D-Ala-D-Ala)-di-trans,octa-cis-undecaprenyl diphosphate + UMP
- MurG, UDP-N-acetylglucosamine:LPS N-acetylglucosamine transferase (COG0707; EC 2.4.1.227): ASJ30_RS05900 (WP_072624280.1, 370 aa)
  Mur2Ac(oyl-L-Ala-gamma-D-Glu-L-Lys-D-Ala-D-Ala)-di-trans,octa-cis-undecaprenyl diphosphate + UDP-N-acetyl-alpha-D-glucosamine = beta-D-GlcNAc-(1->4)-Mur2Ac(oyl-L-Ala-gamma-D-Glu-L-Lys-D-Ala-D-Ala)-di-trans,octa-cis-undecaprenyl diphosphate + UDP + H(+)
- MurI, Glutamate racemase (COG0796; EC 5.1.1.3): ASJ30_RS10815 (WP_072625092.1, 273 aa)
  L-glutamate = D-glutamate
- DdlA, D-alanine-D-alanine ligase (COG1181; EC 6.3.2.4): ASJ30_RS04860 (WP_072624100.1, 375 aa)
  2 D-alanine + ATP = D-alanyl-D-alanine + ADP + phosphate + H(+)
- Alr, Alanine racemase (COG0787; EC 5.1.1.1): ASJ30_RS12190 (WP_083546161.1, 402 aa)
  L-alanine = D-alanine
